Hedgehog signaling pathway - fly - Astyanax mexicanus (Mexican tetra)
KEGG pathway amex04341
Organism: Astyanax mexicanus (Mexican tetra) (Eukaryotes > Animals > Fishes > Characiformes)
Genes are placed on KEGG's reference pathway by orthology. The organism may not use every step.
Class: Environmental Information Processing > Signal transduction

Hedgehog (Hh) signaling plays essential roles in embryonic development and adult tissue homeostasis. It is first elucidated by genetic studies in Drosophila and the core of the Hh signaling pathway is conserved in evolution. The Hh signaling components include an important complex composed of Cos2, Fu, SuFu and Ci. In the absence of Hh, Ptc inhibits Smo and the complex promotes the formation of the Ci's repressor form CiR. In the presentation of Hh, binding Hh to Ptc relieves Smo repression, which results in Ci's activation and then the increased transcription of Hh target genes in the nucleus.

Interactions and regulation (reference wiring, genes placed by orthology)
  Key: -> activation, -| inhibition, => induced expression, =| repressed expression, --- binding, -+- dissociation, ..> indirect effect, -/- lost interaction, ... state change.
  ptch1 -| smo
  smurf2/smurf1/103046280 [SMURF] -> ptch1
  stk36 -| sufu
  grk6/grk5/grk5l -> smo (phosphorylation)
  prkacab group (prkacab, prkacaa, prkacba, prkacbb) -> smo (phosphorylation)
  csnk1a1 group (csnk1a1, csnk1g1, csnk1g2a, csnk1g2b, 103043194 [CSNK1G], 103041322 [CSNK1E]) -> smo (phosphorylation)

Genes
  gsk3ba (103021870): glycogen synthase kinase-3 beta isoform X1 [K03083; EC 2.7.11.26]
  gsk3bb (103043574): glycogen synthase kinase 3 beta, genome duplicate b isoform X1 [K03083; EC 2.7.11.26]
  skp1 (103045526): S-phase kinase-associated protein 1 [K03094]
  cul1b (103026940): cullin-1b [K03347]
  cul1a (111194478): cullin-1a isoform X1 [K03347]
  fbxw11a (103028966): F-box and WD repeat domain-containing 11-A isoform X1 [K03362]
  fbxw11b (103029337): F-box and WD repeat domain-containing 11-B [K03362]
  107197156: E3 ubiquitin-protein ligase RBX1 [K03868; EC 2.3.2.32]
  125799446: E3 ubiquitin-protein ligase RBX1 [K03868; EC 2.3.2.32]
  103023403: cullin-3 [K03869]
  cul3b (103024283): cullin-3b [K03869]
  prkacab (103023241): cAMP-dependent protein kinase catalytic subunit alpha [K04345; EC 2.7.11.11]
  prkacaa (103024963): protein kinase, cAMP-dependent, catalytic, alpha, genome duplicate a isoform X1 [K04345; EC 2.7.11.11]
  prkacba (103029308): protein kinase, cAMP-dependent, catalytic, beta a isoform X1 [K04345; EC 2.7.11.11]
  prkacbb (103034112): protein kinase, cAMP-dependent, catalytic, beta b [K04345; EC 2.7.11.11]
  bmp4 (103024384): bone morphogenetic protein 4 precursor [K04662]
  smurf2 (103025443): E3 ubiquitin-protein ligase SMURF2 [K04678; EC 2.3.2.26]
  smurf1 (103027089): E3 ubiquitin-protein ligase SMURF1 isoform X1 [K04678; EC 2.3.2.26]
  103046280: E3 ubiquitin-protein ligase SMURF2 isoform X1 [K04678; EC 2.3.2.26]
  ptch1 (103030480): patched 1 [K06225]
  smo (103043901): smoothened [K06226]
  stk36 (103030945): fused [K06228; EC 2.7.11.1]
  sufu (103033984): suppressor of fused [K06229]
  grk6 (103027282): G protein-coupled receptor kinase [K08291; EC 2.7.11.16]
  grk5 (103033196): G protein-coupled receptor kinase 5-like isoform X1 [K08291; EC 2.7.11.16]
  grk5l (103046047): G protein-coupled receptor kinase [K08291; EC 2.7.11.16]
  csnk1a1 (103035793): casein kinase 1, alpha [K08957; EC 2.7.11.1]
  csnk1g1 (103023720): casein kinase 1, gamma [K08958; EC 2.7.11.1]
  csnk1g2a (103034128): casein kinase 1, gamma [K08958; EC 2.7.11.1]
  csnk1g2b (103042572): casein kinase 1, gamma [K08958; EC 2.7.11.1]
  103043194: casein kinase 1, gamma [K08958; EC 2.7.11.1]
  103041322: casein kinase I [K08960; EC 2.7.11.1]
  en2b (103021536): homeobox protein engrailed [K09319]
  en1b (103037976): homeobox protein engrailed [K09319]
  en1a (103043287): homeobox protein engrailed [K09319]
  en2a (103046777): homeobox protein engrailed [K09319]
  spopla (103024576): speckle-type POZ protein-like A [K10523]
  spoplb (103032629): speckle-type POZ protein-like B [K10523]
  spop (111191049): speckle-type POZ protein [K10523]
  hhat (103029294): protein-cysteine N-palmitoyltransferase HHAT [K24678; EC 2.3.1.-]
  disp1 (103035669): protein dispatched homolog 1 [K24680]
